Organism: Populus alba x Populus glandulosa

Ligands in cell-cell communication lists:
Pag.A08G001710.7.v3.1: listed by PlantPhoneDB; from orthologs
Pag.A08G001710.8.v3.1: listed by PlantPhoneDB; from orthologs
Pag.B08G001616.7.v3.1: listed by PlantPhoneDB; from orthologs
Pag.B08G001616.8.v3.1: listed by PlantPhoneDB; from orthologs

Receptor: Pag.B08G000878.2.v3.1